Organism: Equus caballus

Receptors in cell-cell communication lists:
PDGFRA: listed by ConnectomeDB2025; inferred from the human pair; PMID 10806482, 11297552
PDGFRB: listed by ConnectomeDB2025; inferred from the human pair; PMID 19795151

Ligand: PDGFC